Riboflavin metabolism - Bradyrhizobium pachyrhizi
KEGG pathway bpah00740
Organism: Bradyrhizobium pachyrhizi (Prokaryotes > Bacteria > Alphaproteobacteria > Bradyrhizobium)
The steps and any description are KEGG's general ones. This genome's genes are matched to them by orthology.
Class: Metabolism > Metabolism of cofactors and vitamins

## Riboflavin biosynthesis, plants and bacteria, GTP => riboflavin/FMN/FAD (module M00125, partly present)
1. GTP => 2,5-Diamino-6-(5-phospho-D-ribosylamino)pyrimidin-4(3H)-one. GTP + 4 H2O <=> Formate + 2,5-Diamino-6-(5-phospho-D-ribosylamino)pyrimidin-4(3H)-one + 2 Orthophosphate (R00425, EC 3.5.4.25). Catalysed by 3,4-dihydroxy 2-butanone 4-phosphate synthase / GTP cyclohydrolase II: ribB (QA639_12195).
2. 2,5-Diamino-6-(5-phospho-D-ribosylamino)pyrimidin-4(3H)-one => 5-Amino-6-(5'-phosphoribosylamino)uracil. 2,5-Diamino-6-(5-phospho-D-ribosylamino)pyrimidin-4(3H)-one + H2O <=> 5-Amino-6-(5'-phosphoribosylamino)uracil + Ammonia (R03459, EC 3.5.4.26). Catalysed by diaminohydroxyphosphoribosylaminopyrimidine deaminase / 5-amino-6-(5-phosphoribosylamino)uracil reductase: ribD (QA639_24605).
3. 5-Amino-6-(5'-phosphoribosylamino)uracil => 5-Amino-6-(5'-phospho-D-ribitylamino)uracil. 5-Amino-6-(5'-phospho-D-ribitylamino)uracil + NADP+ <=> 5-Amino-6-(5'-phosphoribosylamino)uracil + NADPH + H+ (R03458, EC 1.1.1.193). Catalysed by diaminohydroxyphosphoribosylaminopyrimidine deaminase / 5-amino-6-(5-phosphoribosylamino)uracil reductase: ribD.
4. 5-Amino-6-(5'-phospho-D-ribitylamino)uracil => 5-Amino-6-(1-D-ribitylamino)uracil. Reaction R07280. No gene is listed for this step.
5. New starting compound: D-Ribulose 5-phosphate => L-3,4-Dihydroxybutan-2-one 4-phosphate. D-Ribulose 5-phosphate <=> L-3,4-Dihydroxybutan-2-one 4-phosphate + Formate (R07281, EC 4.1.99.12). Catalysed by 3,4-dihydroxy 2-butanone 4-phosphate synthase / GTP cyclohydrolase II: ribB.
6. 5-Amino-6-(1-D-ribitylamino)uracil + L-3,4-Dihydroxybutan-2-one 4-phosphate => 6,7-Dimethyl-8-(D-ribityl)lumazine. 5-Amino-6-(1-D-ribitylamino)uracil + L-3,4-Dihydroxybutan-2-one 4-phosphate <=> 6,7-Dimethyl-8-(D-ribityl)lumazine + 2 H2O + Orthophosphate (R04457, EC 2.5.1.78). Catalysed by 6,7-dimethyl-8-ribityllumazine synthase: QA639_07680, ribH (QA639_24595).
7. 6,7-Dimethyl-8-(D-ribityl)lumazine => Riboflavin. 2 6,7-Dimethyl-8-(D-ribityl)lumazine <=> Riboflavin + 5-Amino-6-(1-D-ribitylamino)uracil (R00066, EC 2.5.1.9). Catalysed by riboflavin synthase: QA639_24600.
8. Riboflavin => FMN. ATP + Riboflavin <=> ADP + FMN (R00549, EC 2.7.1.26). Catalysed by riboflavin kinase / FMN adenylyltransferase: QA639_07550, QA639_18060.
9. FMN => FAD. ATP + FMN <=> Diphosphate + FAD (R00161, EC 2.7.7.2). Catalysed by riboflavin kinase / FMN adenylyltransferase: QA639_07550, QA639_18060.

## Further reactions
- Reduced FMN => Dimethylbenzimidazole. Reduced FMN + Oxygen <=> Dimethylbenzimidazole + D-Erythrose 4-phosphate + H2O (R09083, EC 1.13.11.79). Catalysed by 5,6-dimethylbenzimidazole synthase: bluB (QA639_16880).
